Tyrosine metabolism in Pedobacter psychrophilus CCM 8644
Subsystem of EMBL GEMs Pedobacter psychrophilus CCM 8644, a genome-scale metabolic model of Pedobacter psychrophilus CCM 8644. It holds 6 reactions and 5 genes.
The model file names no subsystems; reactions are grouped by the subsystem or pathway that their identifiers have in BiGG, VMH, KEGG or MetaCyc, so a group may be only a fragment of its pathway.

1. 4 Hydroxyphenylpyruvateoxygen oxidoreductase (34HPPOR), EC 1.13.11.27
   3-(4-Hydroxyphenyl)pyruvate + O2 -> CO2 + Homogentisate  (cytosol)
   Genes: WP_082911406.1

2. Homogentisateoxygen 1 2 oxidoreductase  decyclizing (HGNTOR), EC 1.13.11.5
   O2 + Homogentisate -> H+ + 4 Maleylacetoacetate  (cytosol)
   Genes: WP_068822531.1

3. Maleylacetoacetate isomerase (MACACI), EC 5.2.1.2
   4 Maleylacetoacetate -> 4 Fumarylacetoacetate  (cytosol)

4. Fumarylacetoacetase (FUMAC), EC 3.7.1.2
   H2O + 4 Fumarylacetoacetate -> Acetoacetate + Fumarate + H+  (cytosol)
   Genes: WP_068823583.1

5. 4 carboxy 2 hydroxymuconate 6 semialdehyde dehydrogenase (4C2HM6SADH), EC 1.2.1.60
   H2O + Nicotinamide adenine dinucleotide + 2-Hydroxy-5-carboxymethylmuconate-Semialdehyde -> 2 H+ + Nicotinamide adenine dinucleotide - reduced + 5-Carboxymethyl-2-hydroxymuconate  (cytosol)

6. 2-hydroxyhepta-2,4-diene-1,7-dioate isomerase (HHDDI)
   2-Hydroxyhepta-2-4-dienedioate <-> 2-Oxohept-3-ene-1,7-dioate  (cytosol)
   Genes: WP_068821056.1 or WP_068821115.1